D-alanine biosynthesis in Pseudoxanthomonas taiwanensis J19

Class: Amino-acid biosynthesis. Proteins placed by automatic annotation (unreviewed entries).

Sub-pathway: D-alanine from L-alanine
Step 1 of 1: alanine racemase (EC 5.1.1.1). Genes: L613_000100000660 (A0A562E7Z9)
  L-alanine = D-alanine [RHEA:20249]
